Organism: Halorhabdus tiamatea SARL4B. Proteins placed by automatic annotation (unreviewed entries).

Sub-pathway: UMP from uracil
Step 1 of 1: uracil phosphoribosyltransferase (EC 2.4.2.9). Genes: upp (HTIA_1495, F7PNY4)
  UMP + diphosphate = 5-phospho-alpha-D-ribose 1-diphosphate + uracil [RHEA:13017]

Pathway: UMP biosynthesis via salvage pathway (pyrimidine metabolism) in Halorhabdus tiamatea SARL4B.
